# One carbon pool by folate - Alkalihalobacillus phoenicis
KEGG pathway aphe00670
Organism: Alkalihalobacillus phoenicis (Prokaryotes > Bacteria > Bacilli > Alkalihalobacillus)
The steps and any description are KEGG's general ones. This genome's genes are matched to them by orthology.
Only part of this genome's gene assignments is listed here.
Class: Metabolism > Metabolism of cofactors and vitamins

[Reactions]
- L-Methionine => S-Adenosyl-L-methionine. Orthophosphate + Diphosphate + S-Adenosyl-L-methionine <=> ATP + L-Methionine + H2O (R00177, EC 2.5.1.6). Catalysed by S-adenosylmethionine synthetase: metK (AA0017_01730).
- Tetrahydrofolate <=> 5,10-Methylenetetrahydrofolate. [Protein]-S8-aminomethyldihydrolipoyllysine + Tetrahydrofolate <=> Dihydrolipoylprotein + 5,10-Methylenetetrahydrofolate + Ammonia (R04125, EC 2.1.2.10). Catalysed by glycine cleavage system T protein (aminomethyltransferase): gcvT (AA0017_04075).
- 5,10-Methenyltetrahydrofolate => Folinic acid. Folinic acid <=> 5,10-Methenyltetrahydrofolate + H2O (R02300, EC 2.1.2.10). Catalysed by glycine cleavage system T protein (aminomethyltransferase): gcvT.
- 10-Formyltetrahydrofolate => Tetrahydrofolate. 10-Formyltetrahydrofolate + H2O <=> Formate + Tetrahydrofolate (R00944, EC 3.5.1.10). Catalysed by formyltetrahydrofolate deformylase: purU (AA0017_01850).

[Other genes on the map]
- lpdA (AA0017_04770): dihydrolipoyl dehydrogenase [K00382; EC 1.8.1.4]
- gcvH (AA0017_00785): glycine cleavage system H protein [K02437]
